Organism: Spirodela polyrhiza
Source: MapMan bin assignment (MapMan store resource 545)

Serine C-palmitoyltransferase activity (7):
spipo17g0016100, spipo11g0026800, spipo0g0087700, spipo17g0023700, spipo8g0071100, spipo0g0021900, spipo0g0074000

Ketosphinganine reductase (3):
spipo15g0000500, spipo30g0013800, spipo30g0013900

Sphingobase hydroxylase (14):
spipo21g0028100, spipo0g0054300, spipo4g0023300, spipo0g0061400, spipo14g0059500, spipo15g0000700, spipo0g0154100, spipo15g0000200, spipo15g0000600, spipo24g0015300, spipo11g0002000, spipo0g0140900, spipo15g0000100, spipo2g0040900

Delta-4 desaturase (1):
spipo1g0037700

Synthase (5):
spipo4g0009000, spipo10g0040500, spipo12g0013700, spipo25g0017000, spipo15g0019900

MapMan bin: Lipid metabolism > sphingolipid metabolism > ceramide biosynthesis
Identifier: 5.4.1
Parent bin: Lipid metabolism > sphingolipid metabolism
Child terms with annotated genes: Lipid metabolism > sphingolipid metabolism > ceramide biosynthesis > serine C-palmitoyltransferase activity (7); Lipid metabolism > sphingolipid metabolism > ceramide biosynthesis > ketosphinganine reductase (TSC10) (3); Lipid metabolism > sphingolipid metabolism > ceramide biosynthesis > sphingobase hydroxylase (SBH/SUR2) (14); Lipid metabolism > sphingolipid metabolism > ceramide biosynthesis > delta-4 sphingolipid desaturase (DSD) (1); Lipid metabolism > sphingolipid metabolism > ceramide biosynthesis > ceramide synthase (LOH) (5)
